Organism: Lonicera japonica
Source: MapMan bin assignment (PLAZA 5.0)

Component ORC1 (1):
Lj2C632T3

Component ORC2 (1):
Lj3C736T6

Component ORC3 (2):
Lj3A884T58, Lj3A884T57

Component ORC4 (1):
Lj2C166G5

Component ORC5 (3):
Lj6A572T62, Lj6A578T43, Lj7A511T78

Component ORC6 (1):
Lj3A1038G72

MapMan bin: Cell cycle organisation > DNA replication > preinitiation > origin recognition complex
Identifier: 13.2.1.1
Parent bin: Cell cycle organisation > DNA replication > preinitiation
Child terms with annotated genes: Cell cycle organisation > DNA replication > preinitiation > origin recognition complex > component ORC1 (1); Cell cycle organisation > DNA replication > preinitiation > origin recognition complex > component ORC2 (1); Cell cycle organisation > DNA replication > preinitiation > origin recognition complex > component ORC3 (2); Cell cycle organisation > DNA replication > preinitiation > origin recognition complex > component ORC4 (1); Cell cycle organisation > DNA replication > preinitiation > origin recognition complex > component ORC5 (3); Cell cycle organisation > DNA replication > preinitiation > origin recognition complex > component ORC6 (1)
